4-amino-2-methyl-5-diphosphomethylpyrimidine biosynthesis

Organism: Helianthus annuus
Source: SunflowerCyc enzyme list, placed on PMN pathways by enzyme name (computationally predicted pathway/genome database)

Identifier: PWY-6890
Synonyms: HMP-PP biosynthesis
Pathway class: 4-amino-2-methyl-5-diphosphomethylpyrimidine biosynthesis
Part of: superpathway of thiamine diphosphate biosynthesis III (eukaryotes)
Linked pathways: 5-amino-1-(5-phospho-β-D-ribosyl)imidazole -> 5-Aminoimidazole Ribonucleotide Biosynthesis; 4-amino-2-methyl-5-(diphosphooxymethyl)pyrimidine -> thiamine diphosphate biosynthesis I (E. coli); 5-amino-1-(5-phospho-β-D-ribosyl)imidazole -> 5-aminoimidazole ribonucleotide biosynthesis I -> 5-aminoimidazole ribonucleotide biosynthesis II; 4-amino-2-methyl-5-(diphosphooxymethyl)pyrimidine -> thiamine diphosphate biosynthesis I (E. coli)
Evidence in the reference record: experimental

Summary (from the reference record of this pathway):
General Background Thiamin diphosphate, also known as vitamin B1, is known to play a fundamental role in energy metabolism. It is an essential cofactor for a variety of enzymes such as transketolase, pyruvate dehydrogenase, pyruvate decarboxylase, and α-ketoglutarate dehydrogenase [PMID 15326535]. Its discovery followed from the original early research on the anti-beriberi factor found in rice bran. Beriberi, a neurological disease, was particularly prevalent in Asia, where the refining of rice resulted in the removal of the thiamin-containing husk. Thiamin is synthesized de novo by microorganisms, plants and some lower eukaryotes (e.g. Plasmodium), but not by higher eukaryotes, which must obtain it through their diet. Thiamin biosynthesis is composed of the separate formation of the pyrimidine and thiazole moieties, which are subsequently coupled to form thiamine phosphate (see for example thiamine diphosphate biosynthesis II (Bacillus)). About This Pathway This pathway describes the synthesis of the pyrimidine moiety of thiamin. Starting with 5-amino-1-(5-phospho-β-D-ribosyl)imidazole, an intermdiate in purine biosynthesis, two enzymatic steps, catalyzed by ThiC and ThiD, produce 4-amino-2-methyl-5-(diphosphomethyl)pyrimidine. The first reaction is one of the most complicated rearrangement reactions known. The ThiC enzyme belongs to the radical SAM family, all members of which utilize S-adenosyl-L-methionine (SAM) to generate an 5'-deoxyadenosyl radical that in turn serves as an oxidant for a wide variety of enzymatic reactions [PMID 18953358]. The first stage of catalysis is the reduction of SAM to produce L-methionine and a 5-deoxyadenosyl radical, which is generated at the active site. The radical reacts directly with the substrate to catalyze a complex rearrangement reaction that includes two iterative hydrogen atom abstractions (which necessitates the regeneration of the radical following the first abstraction). C1' and C3' of the substrate, which are not inorporated into the product, are converted to formate and carbon monoxide, respectively [PMID 20886485]. The second enzyme, ThiD, is a simple kinase. It is a bifunctional enzyme, and can also phosphorylate 4-amino-2-methyl-5-pyrimidinemethanol, as a part of a thiamin salvage pathway (see thiamine salvage II) [PMID 14973012].

Reactions in order:
1. S-adenosyl-L-methionine + 5-amino-1-(5-phospho-β-D-ribosyl)imidazole => 4-amino-2-methyl-5-(phosphooxymethyl)pyrimidine + 5'-deoxyadenosine + L-methionine + formate + carbon monoxide + 3 H+ (EC 4.1.99.17; PYRIMSYN1-RXN)
   enzyme: phosphomethylpyrimidine synthase, encoded by HanXRQChr13g0388411, HanXRQChr10g0298731
2. 4-amino-2-methyl-5-(phosphooxymethyl)pyrimidine + ATP => 4-amino-2-methyl-5-(diphosphooxymethyl)pyrimidine + ADP (EC 2.7.4.7; PYRIMSYN3-RXN)
   enzyme: phosphomethylpyrimidine kinase, encoded by HanXRQChr16g0512011

Genes (3): HanXRQChr13g0388411, HanXRQChr10g0298731, HanXRQChr16g0512011
